# CDC37L1
Organism: Homo sapiens
Evidence: text mining, prediction, high-throughput screens or automatic expansion of pathway diagrams; not curated as such by hand
Identifier: Q7L3B6
Protein name: Hsp90 co-chaperone Cdc37-like 1

Text-mined or predicted regulation:
- Transcription factors without a cited paper, each regulates transcription of CDC37L1: CEBPA, CTCF, FOS, FOXP1, HNF4A, STAT1 [PAZAR, DoRothEA confidence D]; ETS1 [JASPAR, PAZAR, DoRothEA confidence C]